Organism: Bythopirellula polymerisocia. Proteins placed by automatic annotation (unreviewed entries).

Member: UDP-3-O-(3-hydroxymyristoyl)glucosamine N-acyltransferase (EC 2.3.1.191). Genes: lpxD (Pla144_29480, A0A5C6CRK0)
  a UDP-3-O-[(3R)-3-hydroxyacyl]-alpha-D-glucosamine + a (3R)-hydroxyacyl-[ACP] = a UDP-2-N,3-O-bis[(3R)-3-hydroxyacyl]-alpha-D-glucosamine + holo-[ACP] + H(+) [RHEA:53836]

Pathway: LPS lipid A biosynthesis (bacterial outer membrane biogenesis) in Bythopirellula polymerisocia.
